Organism: Oenococcus oeni PSU-1. Proteins placed by automatic annotation (unreviewed entries).

Member: 6-carboxytetrahydropterin synthase (EC 4.1.2.50). Genes: OEOE_1473 (Q04DY8)
  7,8-dihydroneopterin 3'-triphosphate + H2O = 6-carboxy-5,6,7,8-tetrahydropterin + triphosphate + acetaldehyde + 2 H(+) [RHEA:27966]

Pathway: 7-cyano-7-deazaguanine biosynthesis (purine metabolism) in Oenococcus oeni PSU-1.
